Regulon: OBF5 targets
Species: Arabidopsis thaliana
Database: PlantRegMap
Transcription factor gene: AT5G06960

Targets from ChIP-seq or literature (2):
PR1 PDF1.2
